Organism: Lolium perenne
Source: MapMan bin assignment (PLAZA 5.0)

Genes assigned to this bin (1):
- V3.Lp_chr3_0G14252

MapMan bin: Coenzyme metabolism > phylloquinone biosynthesis > 1,4-dihydroxy-2-naphthoyl-CoA synthase (MenB/DHNS)
Identifier: 7.14.5
Parent bin: Coenzyme metabolism > phylloquinone biosynthesis
